Organism: Aliiglaciecola lipolytica E3. Proteins placed by automatic annotation (unreviewed entries).

Member: acyl phosphate:glycerol-3-phosphate acyltransferase (EC 2.3.1.275). Genes: plsY (GLIP_2771, K6YB35)
  an acyl phosphate + sn-glycerol 3-phosphate = a 1-acyl-sn-glycero-3-phosphate + phosphate [RHEA:34075]
Member: phosphate acyltransferase (EC 2.3.1.274). Genes: plsX (GLIP_2223, K6XT61)
  a fatty acyl-[ACP] + phosphate = an acyl phosphate + holo-[ACP] [RHEA:42292]

Pathway: phospholipid metabolism (lipid metabolism) in Aliiglaciecola lipolytica E3.
